One subsystem of EMBL GEMs Nocardiopsis ganjiahuensis DSM 45031, a genome-scale metabolic model of Nocardiopsis ganjiahuensis DSM 45031: 95 reactions and 76 genes.
The model file names no subsystems; reactions are grouped by the subsystem or pathway that their identifiers have in BiGG, VMH, KEGG or MetaCyc, so a group may be only a fragment of its pathway.

reaction | equation | compartment | EC | gene rule | PMID
Adenylate kinase | AMP + ATP ⇌ 2 ADP | cytosol | 2.7.4.3 | WP_017588439.1 | -
Adentylate kinase (GTP) | AMP + GTP ⇌ ADP + GDP | cytosol | 2.7.4.4 | WP_017588439.1 | -
Adenylate cyclase | ATP → CAMP + Diphosphate | cytosol | 4.6.1.1 | WP_017585315.1 or WP_017590231.1 | -
3',5'-cyclic-nucleotide phosphodiesterase | CAMP + H2O → AMP + H+ | cytosol | 3.1.4.53 | WP_040702316.1 | -
ADPribose diphosphatase | ADPribose + H2O → AMP + 2 H+ + Alpha-D-Ribose 5-phosphate | cytosol | 3.6.1.13 | WP_017585222.1 or WP_017585848.1 or WP_017587206.1 or WP_017589147.1 or WP_017590344.1 | -
Ap4A synthetase | 2 ATP + H+ → P1,P4-Bis(5'-adenosyl) tetraphosphate + Diphosphate | cytosol | 2.7.7 | WP_017588288.1 | -
Ap4A hydrolase | P1,P4-Bis(5'-adenosyl) tetraphosphate + H2O → 2 ADP + 2 H+ | cytosol | 3.6.1.41 | WP_017585394.1 | -
ATP amine hydrolysis (spontaneous) | ATP + H+ + H2O → ITP + Ammonium | cytosol | 3.5.4.18 | none (spontaneous) | -
Adentylate kinase (ITP) | AMP + ITP ⇌ ADP + IDP | cytosol | - | WP_017588439.1 | -
Nucleoside-triphosphatase (ITP) | H2O + ITP → H+ + IDP + Phosphate | cytosol | 3.6.1.5 | WP_017585168.1 or WP_017585447.1 | -
Nucleoside triphosphate pyrophosphorylase (itp) | H2O + ITP → H+ + IMP + Diphosphate | cytosol | 3.6.1.8 | WP_017590683.1 | -
Cytosine deaminase | Cytosine + H+ + H2O → Ammonium + Uracil | cytosol | 3.5.4.1 | WP_017586931.1 or WP_017590061.1 or WP_040702538.1 | -
Uracil phosphoribosyltransferase | 5-Phospho-alpha-D-ribose 1-diphosphate + Uracil → Diphosphate + UMP | cytosol | 2.4.2.9 | WP_017588033.1 or WP_083936479.1 | -
5'-nucleotidase (UMP) | H2O + UMP → Phosphate + Uridine | cytosol | 3.1.3.5 | WP_017585229.1 or WP_017586299.1 or WP_017589127.1 | -
Uridine kinase  ATPUridine | ATP + Uridine → ADP + H+ + UMP | cytosol | 2.7.1.48 | WP_017586664.1 | -
UMP kinase | ATP + UMP ⇌ ADP + UDP | cytosol | 2.7.4.4 | WP_017587196.1 or WP_026119458.1 or WP_040702794.1 | -
Uridine kinase (GTP:Uridine) | GTP + Uridine → GDP + H+ + UMP | cytosol | 2.7.1.48 | WP_017586664.1 | -
Cytidylate kinase (CMP) | ATP + CMP ⇌ ADP + CDP | cytosol | 2.7.4.25 | WP_017587196.1 or WP_026119458.1 | -
Nucleoside-diphosphate kinase (ATP:CDP) | ATP + CDP ⇌ ADP + CTP | cytosol | 2.7.4.6 | WP_017584707.1 or WP_017588439.1 | -
Nucleoside-triphosphatase (CTP) | CTP + H2O → CDP + H+ + Phosphate | cytosol | 3.6.1.5 | WP_017585168.1 or WP_017585447.1 | -
Ribonucleoside-diphosphate reductase (CDP) | CDP + Reduced thioredoxin → DCDP + H2O + Oxidized thioredoxin | cytosol | 1.17.4.1 | WP_017589101.1 or WP_026119466.1 or (WP_017587833.1 and WP_017587834.1) | -
Cytidylate kinase (dCMP) | ATP + DCMP ⇌ ADP + DCDP | cytosol | 2.7.4.25 | WP_017587196.1 | -
Nucleoside-diphosphate kinase (ATP:dCDP) | ATP + DCDP ⇌ ADP + DCTP | cytosol | 2.7.4.6 | WP_017584707.1 or WP_017588439.1 | -
DCTP deaminase | DCTP + H+ + H2O → DUTP + Ammonium | cytosol | 3.5.4.13 | WP_017587785.1 | -
DUTP diphosphatase | DUTP + H2O → DUMP + H+ + Diphosphate | cytosol | 3.6.1.23 | WP_017585660.1 or WP_017586298.1 or WP_017588541.1 | -
5'-nucleotidase (dUMP) | DUMP + H2O → Deoxyuridine + Phosphate | cytosol | 3.1.3.89 | WP_017585229.1 or WP_017586299.1 or WP_017589127.1 | -
Deoxyuridine kinase (ATP:Deoxyuridine) | ATP + Deoxyuridine → ADP + DUMP + H+ | cytosol | 2.7.1.21 | WP_017589462.1 | -
Thymidylate synthase | DUMP + 5,10-Methylenetetrahydrofolate → 7,8-Dihydrofolate + DTMP | cytosol | 2.1.1.45 | WP_017586371.1 or WP_017586933.1 | -
DTMP kinase | ATP + DTMP ⇌ ADP + DTDP | cytosol | 2.7.4.9 | WP_026119447.1 | -
Nucleoside-diphosphate kinase (ATP:dTDP) | ATP + DTDP ⇌ ADP + DTTP | cytosol | 2.7.4.6 | WP_017584707.1 or WP_017588439.1 | -
Nucleoside triphosphate pyrophosphorylase (dttp) | DTTP + H2O → DTMP + H+ + Diphosphate | cytosol | 3.6.1.19 | WP_017585660.1 or WP_017586298.1 or WP_017590683.1 | -
5'-nucleotidase (dTMP) | DTMP + H2O → Phosphate + Thymidine | cytosol | 3.1.3.89 | WP_017585229.1 or WP_017586299.1 or WP_017589127.1 | -
Thymidine kinase (ATP:thymidine) | ATP + Thymidine → ADP + DTMP + H+ | cytosol | 2.7.1.21 | WP_017589462.1 | -
Thymidine phosphorylase | Phosphate + Thymidine ⇌ 2-Deoxy-D-ribose 1-phosphate + Thymine | cytosol | 2.4.2.4 | WP_017588859.1 | -
Purine-nucleoside phosphorylase (Deoxyadenosine) | Deoxyadenosine + Phosphate ⇌ 2-Deoxy-D-ribose 1-phosphate + Adenine | cytosol | 2.4.2.1 | WP_017588871.1 | -
Purine-nucleoside phosphorylase (Deoxyguanosine) | Deoxyguanosine + Phosphate ⇌ 2-Deoxy-D-ribose 1-phosphate + Guanine | cytosol | 2.4.2.4 | WP_017588871.1 | -
Purine-nucleoside phosphorylase (Deoxyinosine) | Deoxyinosine + Phosphate ⇌ 2-Deoxy-D-ribose 1-phosphate + Hypoxanthine | cytosol | 2.4.2.4 | WP_017588871.1 | -
Hypoxanthine dehydrogenase | H2O + Hypoxanthine + Nicotinamide adenine dinucleotide → H+ + Nicotinamide adenine dinucleotide - reduced + Xanthine | cytosol | 1.17.1.4 | WP_017586629.1 or WP_026119284.1 or (WP_017586627.1 and WP_017588498.1 and WP_026119168.1) | -
Purine-nucleoside phosphorylase (Xanthosine) | Phosphate + Xanthosine ⇌ Alpha-D-Ribose 1-phosphate + Xanthine | cytosol | 2.4.2.1 | WP_017588871.1 | -
Purine-nucleoside phosphorylase (Adenosine) | Adenosine + Phosphate ⇌ Adenine + Alpha-D-Ribose 1-phosphate | cytosol | 2.4.2.1 | WP_017588871.1 | -
Adenine deaminase | Adenine + H+ + H2O → Hypoxanthine + Ammonium | cytosol | 3.5.4.2 | WP_017588933.1 | -
Hypoxanthine phosphoribosyltransferase (Hypoxanthine) | Hypoxanthine + 5-Phospho-alpha-D-ribose 1-diphosphate → IMP + Diphosphate | cytosol | 2.4.2.8 | WP_017588108.1 or WP_017588272.1 | -
Purine-nucleoside phosphorylase (Inosine) | Inosine + Phosphate ⇌ Hypoxanthine + Alpha-D-Ribose 1-phosphate | cytosol | 2.4.2.15 | WP_017588871.1 | -
Purine-nucleoside phosphorylase (Guanosine) | Guanosine + Phosphate ⇌ Guanine + Alpha-D-Ribose 1-phosphate | cytosol | 2.4.2.15 | WP_017588871.1 | -
Guanine deaminase | Guanine + H+ + H2O → Ammonium + Xanthine | cytosol | 3.5.4.3 | WP_017586866.1 or WP_017589963.1 | -
Xanthine dehydrogenase | H2O + Nicotinamide adenine dinucleotide + Xanthine → H+ + Nicotinamide adenine dinucleotide - reduced + Urate | cytosol | 1.17.1.4 | WP_017586629.1 or WP_026119284.1 or WP_083936431.1 or (WP_017586627.1 and WP_017588498.1 and WP_026119168.1) | -
Xanthine phosphoribosyltransferase | 5-Phospho-alpha-D-ribose 1-diphosphate + Xanthine → Diphosphate + Xanthosine 5'-phosphate | cytosol | 2.4.2.8 | WP_017588108.1 | -
5'-nucleotidase (XMP) | H2O + Xanthosine 5'-phosphate → Phosphate + Xanthosine | cytosol | 3.1.3.5 | WP_017585229.1 | -
Xanthosine hydrolase | H2O + Xanthosine → D-Ribose + Xanthine | cytosol | 3.2.2.1 | WP_017585831.1 or WP_083936399.1 | -
Guanine phosphoribosyltransferase | Guanine + 5-Phospho-alpha-D-ribose 1-diphosphate → GMP + Diphosphate | cytosol | 2.4.2.8 | WP_017587360.1 or WP_017588108.1 | -
Guanylate kinase (GMP:ATP) | ATP + GMP ⇌ ADP + GDP | cytosol | 2.7.4.8 | WP_017590407.1 | -
5'-nucleotidase (GMP) | GMP + H2O → Guanosine + Phosphate | cytosol | 3.1.3.5 | WP_017585229.1 | -
Adenine phosphoribosyltransferase | Adenine + 5-Phospho-alpha-D-ribose 1-diphosphate → AMP + Diphosphate | cytosol | 2.4.2.8 | WP_017585122.1 or WP_017587360.1 | -
Uridylate kinase (dUMP) | ATP + DUMP ⇌ ADP + DUDP | cytosol | 2.7.4.9 | WP_026119447.1 | -
Nucleoside-diphosphate kinase (ATP:dUDP) | ATP + DUDP ⇌ ADP + DUTP | cytosol | 2.7.4.6 | WP_017584707.1 or WP_017588439.1 | -
Nucleoside triphosphate pyrophosphorylase (dctp) | DCTP + H2O → DCMP + H+ + Diphosphate | cytosol | 3.6.1.65 | WP_017585222.1 or WP_017585660.1 or WP_017586298.1 or WP_017586976.1 or WP_017590683.1 | -
5'-nucleotidase (dCMP) | DCMP + H2O → Deoxycytidine + Phosphate | cytosol | 3.1.3.89 | WP_017585229.1 | -
Nucleoside triphosphate pyrophosphorylase (ctp) | CTP + H2O → CMP + H+ + Diphosphate | cytosol | 3.6.1.8 | WP_017585222.1 or WP_017586976.1 or WP_017590683.1 | -
Diguanylate cyclase | 2 GTP → 2 Diphosphate + Cyclic diguanosine monophosphate | cytosol | - | WP_017570862.1 or WP_017584750.1 or WP_017585428.1 or WP_017589494.1 or WP_017589891.1 or WP_017590486.1 | -
GTP diphosphohydrolase | GTP + 2 H2O → GMP + 2 H+ + 2 Phosphate | cytosol | 3.6.1.5 | WP_017587359.1 | -
GTP amine hydrolysis (spontaneous) | GTP + H+ + H2O → Ammonium + XTP | cytosol | - | none (spontaneous) | -
Nucleoside triphosphate pyrophosphorylase (xtp) | H2O + XTP → H+ + Diphosphate + Xanthosine 5'-phosphate | cytosol | 3.6.1.66 | WP_017590572.1 | -
Guanylate cyclase | GTP → 3',5'-Cyclic GMP + Diphosphate | cytosol | 4.6.1.2 | WP_017590231.1 | -
3',5'-cyclic-nucleotide phosphodiesterase | 3',5'-Cyclic GMP + H2O → GMP + H+ | cytosol | 3.1.4.35 | WP_040702316.1 | -
Linear diguanylate phosphodiesterase | H2O + 5-Phosphoguanylyl(3->5)guanosine → 2 GMP + H+ | cytosol | - | - | -
Nucleoside-diphosphate kinase (ATP:GDP) | ATP + GDP ⇌ ADP + GTP | cytosol | 2.7.4.6 | WP_017584707.1 or WP_017588439.1 | -
Nucleoside-diphosphate kinase (ATP:UDP) | ATP + UDP ⇌ ADP + UTP | cytosol | 2.7.4.6 | WP_017584707.1 or WP_017588439.1 | -
Nucleoside triphosphate pyrophosphorylase (utp) | H2O + UTP → H+ + Diphosphate + UMP | cytosol | 3.6.1.8 | WP_017590683.1 | -
Ribonucleoside-triphosphate reductase (UTP) (flavodoxin) | UTP + Flavodoxin (reduced) - obsolete → DUTP + H2O + Flavodoxin (oxidized) - obsolete | cytosol | - | - | -
Nicotinate-nucleotide adenylyltransferase | ATP + H+ + Nicotinate D-ribonucleotide ⇌ Deamino-NAD+ + Diphosphate | cytosol | 2.7.7.18 | WP_017584673.1 or WP_017586976.1 | -
5'-nucleotidase (CMP) | CMP + H2O → Cytidine + Phosphate | cytosol | 3.1.3.91 | WP_017585229.1 | -
Cytidine deaminase | Cytidine + H+ + H2O → Ammonium + Uridine | cytosol | 3.5.4.5 | WP_017588860.1 | -
ATP:cytidine 5'-phosphotransferase | ATP + Cytidine → ADP + CMP + H+ | cytosol | 2.7.1.48 | WP_017586664.1 | -
Cytidine kinase (GTP) | Cytidine + GTP → CMP + GDP + H+ | cytosol | 2.7.1.48 | WP_017586664.1 | -
5'-nucleotidase (AMP) | AMP + H2O → Adenosine + Phosphate | cytosol | 3.1.3.5 | WP_017585229.1 | -
Adenosine deaminase | Adenosine + H+ + H2O → Inosine + Ammonium | cytosol | 3.5.4.4 | WP_017585333.1 or WP_017586317.1 or WP_017588411.1 | -
Inosine hydrolase | H2O + Inosine → Hypoxanthine + D-Ribose | cytosol | 3.2.2.8 | WP_017585831.1 or WP_017590002.1 or WP_083936399.1 | -
Adenosine kinase | Adenosine + ATP → ADP + AMP + H+ | cytosol | 2.7.1.74 | WP_017588439.1 or WP_017590850.1 | -
Nucleoside-triphosphatase (GTP) | GTP + H2O → GDP + H+ + Phosphate | cytosol | 3.6.5.6 | WP_017585168.1 or WP_017585447.1 | -
Nucleoside triphosphate pyrophosphorylase (gtp) | GTP + H2O → GMP + H+ + Diphosphate | cytosol | 3.6.1.8 | WP_017586298.1 or WP_017590186.1 or WP_017590683.1 | -
Nucleoside triphosphate pyrophosphorylase (atp) | ATP + H2O → AMP + H+ + Diphosphate | cytosol | 3.6.1.8 | WP_017590683.1 | -
Nucleoside triphosphate tripolyhydrolase | GTP + H2O → Guanosine + Inorganic triphosphate | cytosol | - | WP_017587448.1 | -
Ribonucleoside-diphosphate reductase (ADP) | ADP + Reduced thioredoxin → DADP + H2O + Oxidized thioredoxin | cytosol | 1.17.4.1 | WP_017589101.1 or WP_026119466.1 or (WP_017587833.1 and WP_017587834.1) | -
Deoxyadenylate kinase | ATP + DAMP ⇌ ADP + DADP | cytosol | 2.7.4.3 | WP_017588439.1 or WP_026119411.1 | -
Nucleoside-diphosphate kinase (ATP:dADP) | ATP + DADP ⇌ ADP + DATP | cytosol | 2.7.4.6 | WP_017584707.1 or WP_017588439.1 | -
Nucleoside triphosphate pyrophosphorylase (datp) | DATP + H2O → DAMP + H+ + Diphosphate | cytosol | 3.6.1.19 | WP_017590683.1 | -
5'-nucleotidase (dAMP) | DAMP + H2O → Deoxyadenosine + Phosphate | cytosol | 3.1.3.89 | WP_017585229.1 | -
Deoxyadenosine deaminase | Deoxyadenosine + H+ + H2O → Deoxyinosine + Ammonium | cytosol | 3.5.4.4 | WP_017586317.1 or WP_017588411.1 | -
Ribonucleoside-diphosphate reductase (GDP) | GDP + Reduced thioredoxin → DGDP + H2O + Oxidized thioredoxin | cytosol | 1.17.4.1 | WP_017589101.1 or WP_026119466.1 or (WP_017587833.1 and WP_017587834.1) | -
Deoxyguanylate kinase (dGMP:ATP) | ATP + DGMP ⇌ ADP + DGDP | cytosol | 2.7.4.8 | WP_017590407.1 | -
Nucleoside-diphosphate kinase (ATP:dGDP) | ATP + DGDP ⇌ ADP + DGTP | cytosol | 2.7.4.6 | WP_017584707.1 or WP_017588439.1 | -
Nucleoside triphosphate pyrophosphorylase (dgtp) | DGTP + H2O → DGMP + H+ + Diphosphate | cytosol | 3.6.1.19 | WP_017586298.1 or WP_017590186.1 or WP_017590683.1 | -
5'-nucleotidase (dGMP) | DGMP + H2O → Deoxyguanosine + Phosphate | cytosol | 3.1.3.89 | WP_017585229.1 | -
Nucleoside triphosphate tripolyhydrolase | DGTP + H2O → Deoxyguanosine + Inorganic triphosphate | cytosol | 3.1.5.1 | WP_017587448.1 | -
Ribonucleoside-diphosphate reductase (UDP) | Reduced thioredoxin + UDP → DUDP + H2O + Oxidized thioredoxin | cytosol | 1.17.4.1 | WP_017589101.1 or WP_026119466.1 or (WP_017587833.1 and WP_017587834.1) | -

Subsystem: Nucleotide Salvage Pathway